EMBL GEMs Gemmatimonas phototrophica AP64: Central Metabolism
Organism: Gemmatimonas phototrophica AP64
7 reactions and 12 genes.
The model file names no subsystems; reactions are grouped by the subsystem or pathway that their identifiers have in BiGG, VMH, KEGG or MetaCyc, so a group may be only a fragment of its pathway.

- Menaquinone 8 [cytosol] + Succinate [cytosol] + 2 H+ [periplasm] => Fumarate [cytosol] + 2 H+ [cytosol] + Menaquinol 8 [cytosol]. Fumarate reductase / succinate dehydrogenase (irreversible) (periplasmic, membrane potential dissipating), encoded by WP_026850797.1 and WP_026850798.1 and WP_053334528.1.
- Flavin adenine dinucleotide oxidized + Glycerol 3-phosphate => Dihydroxyacetone phosphate + Flavin adenine dinucleotide reduced in the cytosol. Glycerol-3-phosphate dehydrogenase (FAD) (EC 1.1.99.5), encoded by WP_043579429.1.
- H+ + Nicotinamide adenine dinucleotide phosphate - reduced + Succinic semialdehyde <=> Gamma-hydroxybutyrate + Nicotinamide adenine dinucleotide phosphate in the cytosol. Gamma-hydroxybutyrate dehydrogenase (NADPH) (EC 1.1.1.-, 1.1.1.), encoded by WP_026850108.1.
- Butanoyl-CoA <=> Isobutyryl-CoA in the cytosol. Isobutyryl-CoA mutase (EC 5.4.99.13), encoded by WP_026850769.1 and WP_053334417.1.
- Myo-Inositol + Nicotinamide adenine dinucleotide => H+ + Nicotinamide adenine dinucleotide - reduced + 2-Inosose in the cytosol. Inositol 2-dehydrogenase (EC 1.1.1.18), encoded by WP_026849828.1 or WP_026850369.1 or WP_082821030.1.
- Coenzyme A + Pyruvate + Ferredoxin (oxidized form 4:2) => Acetyl-CoA + CO2 + H+ + Ferredoxin (reduced form 4:2) in the cytosol. Pyruvate synthase, encoded by WP_053333601.1.
- ATP + Phosphate + Pyruvate => AMP + H+ + Phosphoenolpyruvate + Diphosphate in the cytosol. Pyruvate,phosphate dikinase. (EC 2.7.9.1), encoded by WP_026850746.1.